Pentose and glucuronate interconversion in Labilibaculum antarcticum

Class: Carbohydrate metabolism. Proteins placed by automatic annotation (unreviewed entries).

Member: mannonate dehydratase (EC 4.2.1.8). Genes: uxuA (ALGA_2490, A0A1Y1CLE4)
  D-mannonate = 2-dehydro-3-deoxy-D-gluconate + H2O [RHEA:20097]
Member: glucuronate isomerase (EC 5.3.1.12). Genes: uxaC (ALGA_2494, A0A1Y1CKA1)
  aldehydo-D-galacturonate = keto-D-tagaturonate [RHEA:27702]
  D-glucuronate = D-fructuronate [RHEA:13049]
